Organism: Homo sapiens
Evidence: text mining, prediction, high-throughput screens or automatic expansion of pathway diagrams; not curated as such by hand

Text-mined or predicted regulation:
CEBPA (CCAAT/enhancer-binding protein alpha) regulates transcription of [this gene product] [PAZAR, DoRothEA confidence D; PMID 20219941]
CTCF (Transcriptional repressor CTCF) regulates transcription of [this gene product] [PAZAR, DoRothEA confidence D; PMID 21795385]
ETS1 (Protein C-ets-1) regulates transcription of [this gene product] [PAZAR, DoRothEA confidence D; PMID 20019798]
HNF4A (Hepatocyte nuclear factor 4-alpha) regulates transcription of [this gene product] [PAZAR, DoRothEA confidence D; PMID 21646355]
MITF (Microphthalmia-associated transcription factor) regulates transcription of [this gene product] [PAZAR, DoRothEA confidence D; PMID 21258399]
Transcription factors without a cited paper, each regulates transcription of [this gene product]: EGR1, FOXA1, GATA3, RUNX1, STAT1 [PAZAR, DoRothEA confidence D]; FOS [ENCODE-proximal, PAZAR, DoRothEA confidence D]; IRF3, PRDM14, ZNF263, ZNF274 [ReMap, DoRothEA confidence D]; NFYA, NFYB, PBX3, SP1 [ENCODE-proximal]

Target: NPHP4
Identifier: O75161
Protein name: Nephrocystin-4